# Pyrimidine metabolism - Rickettsia tillamookensis
KEGG pathway rtl00240
Organism: Rickettsia tillamookensis (Prokaryotes > Bacteria > Alphaproteobacteria > Rickettsia)
Projected from a reference pathway through KEGG orthologs, so not all of it need apply to this organism.
Class: Metabolism > Nucleotide metabolism

[Pyrimidine deoxyribonucleotide biosynthesis, UDP => dTTP (module M00938, complete in this genome)]
1. UDP => dUDP. dUDP + Thioredoxin disulfide + H2O <=> Thioredoxin + UDP (R02018, EC 1.17.4.1). Catalysed by ribonucleoside-diphosphate reductase alpha chain: nrdZ (H6P87_00666); ribonucleoside-diphosphate reductase beta chain: nrdB (H6P87_00669).
2. dUDP <=> dUTP. ATP + dUDP <=> ADP + dUTP (R02331, EC 2.7.4.6). Catalysed by nucleoside-diphosphate kinase: ndk (H6P87_00086).
3. dUTP => dUMP. dUTP + H2O <=> dUMP + Diphosphate (R02100, EC 3.6.1.23). Catalysed by dUTP diphosphatase: dut (H6P87_00562).
4. dUMP => dTMP. 5,10-Methylenetetrahydrofolate + dUMP + NADPH + H+ <=> Tetrahydrofolate + dTMP + NADP+ (R06613, EC 2.1.1.148). Catalysed by thymidylate synthase (FAD): thyX (H6P87_00428).
5. dTMP => dTDP. ATP + dTMP <=> ADP + dTDP (R02094, EC 2.7.4.9). Catalysed by dTMP kinase: tmk (H6P87_01090).
6. dTDP <=> dTTP. ATP + dTDP <=> ADP + dTTP (R02093, EC 2.7.4.6). Catalysed by nucleoside-diphosphate kinase: ndk.

[Pyrimidine ribonucleotide biosynthesis, UMP => UDP/UTP,CDP/CTP (module M00052, complete in this genome)]
1. UMP <=> UDP. ATP + UMP <=> ADP + UDP (R00158, EC 2.7.4.22). Catalysed by uridylate kinase: pyrH (H6P87_00210).
2. UDP <=> UTP. ATP + UDP <=> ADP + UTP (R00156, EC 2.7.4.6). Catalysed by nucleoside-diphosphate kinase: ndk.
3. UTP => CTP. ATP + UTP + Ammonia <=> ADP + Orthophosphate + CTP (R00571, EC 6.3.4.2). Catalysed by CTP synthase: pyrG (H6P87_00534). Alternatively: ATP + UTP + L-Glutamine + H2O <=> ADP + Orthophosphate + CTP + L-Glutamate (R00573, EC 6.3.4.2). Catalysed by CTP synthase: pyrG.
4. CTP <=> CDP. ATP + CDP <=> ADP + CTP (R00570, EC 2.7.4.6). Catalysed by nucleoside-diphosphate kinase: ndk.

[Deoxyribonucleotide biosynthesis, ADP/GDP/CDP/UDP => dATP/dGTP/dCTP/dUTP (module M00053, complete in this genome)]
1. ADP => dADP. dADP + Thioredoxin disulfide + H2O <=> Thioredoxin + ADP (R02017, EC 1.17.4.1). Catalysed by ribonucleoside-diphosphate reductase alpha chain: nrdZ; ribonucleoside-diphosphate reductase beta chain: nrdB.
2. dADP => dATP. ATP + dADP <=> ADP + dATP (R01137, EC 2.7.4.6). Catalysed by nucleoside-diphosphate kinase: ndk.
3. New starting compound: GDP => dGDP. dGDP + Thioredoxin disulfide + H2O <=> GDP + Thioredoxin (R02019, EC 1.17.4.1). Catalysed by ribonucleoside-diphosphate reductase alpha chain: nrdZ; ribonucleoside-diphosphate reductase beta chain: nrdB.
4. dGDP => dGTP. ATP + dGDP <=> ADP + dGTP (R01857, EC 2.7.4.6). Catalysed by nucleoside-diphosphate kinase: ndk.
5. New starting compound: CDP => dCDP. dCDP + Thioredoxin disulfide + H2O <=> Thioredoxin + CDP (R02024, EC 1.17.4.1). Catalysed by ribonucleoside-diphosphate reductase alpha chain: nrdZ; ribonucleoside-diphosphate reductase beta chain: nrdB.
6. dCDP <=> dCTP. ATP + dCDP <=> ADP + dCTP (R02326, EC 2.7.4.6). Catalysed by nucleoside-diphosphate kinase: ndk.
7. New starting compound: UDP => dUDP. Reaction R02018 (nrdZ, nrdB), as in step 1 of module M00938.
8. dUDP <=> dUTP. Reaction R02331 (ndk), as in step 2 of module M00938.

[Further reactions]
dUMP => dUDP. ATP + dUMP <=> ADP + dUDP (R02098, EC 2.7.4.9). Catalysed by dTMP kinase: tmk.
dTTP => dTMP. dTTP + H2O <=> dTMP + Diphosphate (R11323, EC 3.6.1.-). Catalysed by nucleoside triphosphate pyrophosphatase: maf (H6P87_01284).
UTP => UMP. UTP + H2O <=> UMP + Diphosphate (R00662, EC 3.6.1.-). Catalysed by nucleoside triphosphate pyrophosphatase: maf.
CTP => CMP. CTP + H2O <=> CMP + Diphosphate (R00515, EC 3.6.1.-). Catalysed by nucleoside triphosphate pyrophosphatase: maf.
CMP <=> CDP. ATP + CMP <=> ADP + CDP (R00512, EC 2.7.4.25). Catalysed by CMP/dCMP kinase: cmk (H6P87_00732).
dCMP <=> dCDP. ATP + dCMP <=> ADP + dCDP (R01665, EC 2.7.4.25). Catalysed by CMP/dCMP kinase: cmk.
2'-Deoxy-5-hydroxymethylcytidine-5'-diphosphate => 2'-Deoxy-5-hydroxymethylcytidine-5'-triphosphate. 2'-Deoxy-5-hydroxymethylcytidine-5'-diphosphate + ATP <=> 2'-Deoxy-5-hydroxymethylcytidine-5'-triphosphate + ADP (R00139, EC 2.7.4.6). Catalysed by nucleoside-diphosphate kinase: ndk.
dCTP => dUTP. dCTP + H2O <=> dUTP + Ammonia (R02325, EC 3.5.4.13). Catalysed by dCTP deaminase: dcd (H6P87_00104).

[Modules complete in this genome]
Pyrimidine ribonucleotide biosynthesis, UMP => UDP/UTP,CDP/CTP (M00052)
Deoxyribonucleotide biosynthesis, ADP/GDP/CDP/UDP => dATP/dGTP/dCTP/dUTP (M00053)
Pyrimidine deoxyribonucleotide biosynthesis, UDP => dTTP (M00938)
